DNA damage response > homologous recombination repair (HR) > DNA resection MRE11-RAD50-NBS1 (MRN) complex > component NBS1
Brassica napus, MapMan bin assignment (PLAZA 5.0)

Identifier: 14.3.3.3
Parent bin: DNA damage response > homologous recombination repair (HR) > DNA resection MRE11-RAD50-NBS1 (MRN) complex

Genes assigned to this bin (2):
- A05p44410
- C09p75830
